(R)-pantothenate biosynthesis in Alkalimonas amylolytica

Class: Cofactor biosynthesis. Proteins placed by automatic annotation (unreviewed entries).

Sub-pathway: (R)-pantoate from 3-methyl-2-oxobutanoate
Step 1 of 2: 3-methyl-2-oxobutanoate hydroxymethyltransferase (EC 2.1.2.11). Genes: panB (SAMN04488051_101225, A0A1H3XHG8)
  (6R)-5,10-methylene-5,6,7,8-tetrahydrofolate + 3-methyl-2-oxobutanoate + H2O = 2-dehydropantoate + (6S)-5,6,7,8-tetrahydrofolate [RHEA:11824]
Step 2 of 2: 2-dehydropantoate 2-reductase (EC 1.1.1.169). Genes: SAMN04488051_105246 (A0A1H4DHA2), SAMN04488051_108106 (A0A1H4EZC8)
  (R)-pantoate + NADP(+) = 2-dehydropantoate + NADPH + H(+) [RHEA:16233]

Sub-pathway: (R)-pantothenate from (R)-pantoate and beta-alanine
Step 1 of 1: pantoate--beta-alanine ligase (AMP-forming) (EC 6.3.2.1). Genes: panC (SAMN04488051_101226, A0A1H3XHM7)
  (R)-pantoate + beta-alanine + ATP = (R)-pantothenate + AMP + diphosphate + H(+) [RHEA:10912]
